Organism: Mycolicibacterium brisbanense. Proteins placed by automatic annotation (unreviewed entries).

Member: assimilatory sulfite reductase (ferredoxin) (EC 1.8.7.1). Genes: RMCB_6947 (A0A100W7B9)
  hydrogen sulfide + 6 oxidized [2Fe-2S]-[ferredoxin] + 3 H2O = sulfite + 6 reduced [2Fe-2S]-[ferredoxin] + 7 H(+) [RHEA:23132]

Pathway: nitrate reduction (assimilation) (nitrogen metabolism) in Mycolicibacterium brisbanense.
